Galactose metabolism in Aspergillus violaceofuscus CBS 115571

Class: Carbohydrate metabolism. Proteins placed by automatic annotation (unreviewed entries).

Member: UDP-glucose--hexose-1-phosphate uridylyltransferase (EC 2.7.7.12). Genes: BO99DRAFT_407586 (A0A2V5GRN2)
  alpha-D-galactose 1-phosphate + UDP-alpha-D-glucose = alpha-D-glucose 1-phosphate + UDP-alpha-D-galactose [RHEA:13989]
Member: UDP-glucose 4-epimerase (EC 5.1.3.2). Genes: BO99DRAFT_406225 (A0A2V5GV14)
  UDP-alpha-D-glucose = UDP-alpha-D-galactose [RHEA:22168]
